Pathway: Cysteine and methionine metabolism - Pseudomonas simiae PCL1751
KEGG pathway pfw00270
Organism: Pseudomonas simiae PCL1751 (Prokaryotes > Bacteria > other Gammaproteobacteria > Pseudomonas)
Genes are placed on KEGG's reference pathway by orthology. The organism may not use every step.
Class: Metabolism > Amino acid metabolism

Cysteine and methionine are sulfur-containing amino acids. Cysteine is synthesized from serine through different pathways in different organism groups. In bacteria and plants, cysteine is converted from serine (via acetylserine) by transfer of hydrogen sulfide. In animals, methionine-derived homocysteine is used as sulfur source and its condensation product with serine (cystathionine) is converted to cysteine. Cysteine is metabolized to pyruvate in multiple routes. Methionine is an essential amino acid, which animals cannot synthesize. In bacteria and plants, methionine is synthesized from aspartate. S-Adenosylmethionine (SAM), synthesized from methionine and ATP, is a methyl group donor in many important transfer reactions including DNA methylation for regulation of gene expression. SAM may also be used to regenerate methionine in the methionine salvage pathway.

Cysteine biosynthesis, serine => cysteine (module M00021, complete in this genome):
1) L-Serine <=> O-Acetyl-L-serine. L-Serine + Acetyl-CoA <=> O-Acetyl-L-serine + CoA (R00586, EC 2.3.1.30). Catalysed by serine O-acetyltransferase: PF1751_v1c02170, PF1751_v1c41340, cysE (PF1751_v1c45550).
2) O-Acetyl-L-serine + Hydrogen sulfide => L-Cysteine. O-Acetyl-L-serine + Hydrogen sulfide <=> L-Cysteine + Acetate (R00897, EC 2.5.1.47). Catalysed by cysteine synthase: cysK (PF1751_v1c15260), PF1751_v1c41330.

Methionine biosynthesis, aspartate => homoserine => methionine (module M00017, partly present):
1) L-Aspartate => 4-Phospho-L-aspartate. ATP + L-Aspartate <=> ADP + 4-Phospho-L-aspartate (R00480, EC 2.7.2.4). Catalysed by aspartate kinase: lysC (PF1751_v1c42510).
2) 4-Phospho-L-aspartate => L-Aspartate 4-semialdehyde. L-Aspartate 4-semialdehyde + Orthophosphate + NADP+ <=> 4-Phospho-L-aspartate + NADPH + H+ (R02291, EC 1.2.1.11). Catalysed by aspartate-semialdehyde dehydrogenase: asd (PF1751_v1c36980).
3) L-Aspartate 4-semialdehyde <=> L-Homoserine. L-Homoserine + NAD+ <=> L-Aspartate 4-semialdehyde + NADH + H+ (R01773, EC 1.1.1.3). Catalysed by homoserine dehydrogenase: hom (PF1751_v1c44930). Alternatively: L-Homoserine + NADP+ <=> L-Aspartate 4-semialdehyde + NADPH + H+ (R01775, EC 1.1.1.3). Catalysed by homoserine dehydrogenase: hom.
4) L-Homoserine <=> O-Succinyl-L-homoserine. Succinyl-CoA + L-Homoserine <=> CoA + O-Succinyl-L-homoserine (R01777, EC 2.3.1.46). Catalysed by homoserine O-acetyltransferase/O-succinyltransferase: metX (PF1751_v1c51850).
5) O-Succinyl-L-homoserine => L-Cystathionine. Reaction R03260. No gene is listed for this step.
6) From the product of step 3: L-Homoserine => O-Phospho-L-homoserine. Reaction R01771. No gene is listed for this step.
7) O-Phospho-L-homoserine => L-Cystathionine. Reaction R13363. No gene is listed for this step.
8) L-Cystathionine => L-Homocysteine. L-Cystathionine + H2O <=> L-Homocysteine + Ammonia + Pyruvate (R01286, EC 4.4.1.13). Catalysed by cysteine-S-conjugate beta-lyase: PF1751_v1c24600.
9) L-Homocysteine => L-Methionine. 5-Methyltetrahydrofolate + L-Homocysteine <=> Tetrahydrofolate + L-Methionine (R00946, EC 2.1.1.13). Catalysed by 5-methyltetrahydrofolate--homocysteine methyltransferase: metH (PF1751_v1c23270). Alternatively: 5-Methyltetrahydropteroyltri-L-glutamate + L-Homocysteine <=> Tetrahydropteroyltri-L-glutamate + L-Methionine (R04405, EC 2.1.1.14). Catalysed by 5-methyltetrahydropteroyltriglutamate--homocysteine methyltransferase: PF1751_v1c37310.

Methionine degradation (module M00035, partly present):
1) L-Methionine => S-Adenosyl-L-methionine. Orthophosphate + Diphosphate + S-Adenosyl-L-methionine <=> ATP + L-Methionine + H2O (R00177, EC 2.5.1.6). Catalysed by S-adenosylmethionine synthetase: metK (PF1751_v1c51310).
2) S-Adenosyl-L-methionine => S-Adenosyl-L-homocysteine. S-Adenosyl-L-methionine + DNA cytosine <=> S-Adenosyl-L-homocysteine + 5-Methylcytosine in DNA (R04858, EC 2.1.1.37). Catalysed by DNA (cytosine-5)-methyltransferase 1: PF1751_v1c14130, PF1751_v1c36400, PF1751_v1c48740.
3) S-Adenosyl-L-homocysteine => L-Homocysteine. S-Adenosyl-L-homocysteine + H2O <=> Adenosine + L-Homocysteine (R00192, EC 3.13.2.1). Catalysed by adenosylhomocysteinase: ahcY (PF1751_v1c51420).
4) L-Serine + L-Homocysteine => L-Cystathionine. Reaction R01290. No gene is listed for this step.

Further reactions:
- 5'-Methylthioadenosine => S-Methyl-5-thio-D-ribose 1-phosphate. 5'-Methylthioadenosine + Orthophosphate <=> Adenine + S-Methyl-5-thio-D-ribose 1-phosphate (R01402, EC 2.4.2.28). Catalysed by purine-nucleoside/S-methyl-5'-thioadenosine phosphorylase / adenosine deaminase: PF1751_v1c06680, PF1751_v1c07500.
- S-Methyl-5-thio-D-ribose 1-phosphate <=> S-Methyl-5-thio-D-ribulose 1-phosphate (R04420, EC 5.3.1.23). Catalysed by methylthioribose-1-phosphate isomerase: mtnA (PF1751_v1c16090).
- 2-Hydroxy-3-keto-5-methylthiopentenyl-1-phosphate => 1,2-Dihydroxy-5-(methylthio)pent-1-en-3-one. 2-Hydroxy-3-keto-5-methylthiopentenyl-1-phosphate + H2O <=> 1,2-Dihydroxy-5-(methylthio)pent-1-en-3-one + Orthophosphate (R07394, EC 3.1.3.87). Catalysed by 2-hydroxy-3-keto-5-methylthiopentenyl-1-phosphate phosphatase: PF1751_v1c10790.
- 1,2-Dihydroxy-5-(methylthio)pent-1-en-3-one => 4-Methylthio-2-oxobutanoic acid. 1,2-Dihydroxy-5-(methylthio)pent-1-en-3-one + Oxygen <=> 4-Methylthio-2-oxobutanoic acid + Formate (R07364, EC 1.13.11.54). Catalysed by 1,2-dihydroxy-3-keto-5-methylthiopentene dioxygenase: PF1751_v1c38330.
- 4-Methylthio-2-oxobutanoic acid => L-Methionine. 4-Methylthio-2-oxobutanoic acid + L-Glutamate <=> L-Methionine + 2-Oxoglutarate (R07396, EC 2.6.1.57). Catalysed by aromatic-amino-acid transaminase: PF1751_v1c37140.
- L-Methionine => Methanethiol. L-Methionine + H2O <=> Methanethiol + Ammonia + 2-Oxobutanoate (R00654, EC 4.4.1.11). Catalysed by methionine-gamma-lyase: megL (PF1751_v1c22100).
- 5'-Methylthioadenosine => 5'-S-Methyl-5'-thioinosine. 5'-Methylthioadenosine + H2O <=> 5'-S-Methyl-5'-thioinosine + Ammonia (R09660, EC 3.5.4.31). Catalysed by 5-methylthioadenosine/S-adenosylhomocysteine deaminase: PF1751_v1c16080.
- 1,2-Dihydroxy-5-(methylthio)pent-1-en-3-one => 3-(Methylthio)propanoate. 1,2-Dihydroxy-5-(methylthio)pent-1-en-3-one + Oxygen <=> 3-(Methylthio)propanoate + Formate + CO (R07363, EC 1.13.11.53). Catalysed by 1,2-dihydroxy-3-keto-5-methylthiopentene dioxygenase: PF1751_v1c38330.
- S-Inosyl-L-homocysteine => S-Adenosyl-L-homocysteine. S-Adenosyl-L-homocysteine + H2O <=> S-Inosyl-L-homocysteine + Ammonia (R00193, EC 3.5.4.28). Catalysed by 5-methylthioadenosine/S-adenosylhomocysteine deaminase: PF1751_v1c16080.
- L-Homoserine => O-Acetyl-L-homoserine. Acetyl-CoA + L-Homoserine <=> CoA + O-Acetyl-L-homoserine (R01776, EC 2.3.1.31). Catalysed by homoserine O-acetyltransferase/O-succinyltransferase: metX.
- 2-Oxobutanoate <=> (S)-2-Aminobutanoate. (S)-2-Aminobutanoate + 2-Oxoglutarate <=> 2-Oxobutanoate + L-Glutamate (R10991, EC 2.6.1.42). Catalysed by branched-chain amino acid aminotransferase: ilvE (PF1751_v1c34270).
- (S)-2-Aminobutanoate => gamma-L-Glutamyl-L-2-aminobutyrate. ATP + L-Glutamate + (S)-2-Aminobutanoate <=> ADP + Orthophosphate + gamma-L-Glutamyl-L-2-aminobutyrate (R10993, EC 6.3.2.2). Catalysed by glutamate---cysteine ligase: gshA (PF1751_v1c02250).
- O-Succinyl-L-homoserine => L-Homocysteine. O-Succinyl-L-homoserine + Hydrogen sulfide <=> L-Homocysteine + Succinate (R01288, EC 2.5.1.-). Catalysed by O-succinylhomoserine sulfhydrylase: metZ (PF1751_v1c36880).
- L-Cysteine <=> Pyruvate. L-Cysteine + H2O <=> Hydrogen sulfide + Pyruvate + Ammonia (R00782, EC 4.4.1.13, 4.4.1.28). Catalysed by cysteine-S-conjugate beta-lyase: PF1751_v1c24600; L-cysteine desulfidase: PF1751_v1c12840.
- 3-Sulfino-L-alanine => 3-Sulfinylpyruvate. 3-Sulfino-L-alanine + 2-Oxoglutarate <=> 3-Sulfinylpyruvate + L-Glutamate (R02619, EC 2.6.1.1). Catalysed by aspartate aminotransferase: PF1751_v1c37810; aspartate aminotransferase: PF1751_v1c39530.
- Mercaptopyruvate => Pyruvate. Mercaptopyruvate + Thioredoxin <=> Hydrogen sulfide + Pyruvate + Thioredoxin disulfide (R03105, EC 2.8.1.2). Catalysed by thiosulfate/3-mercaptopyruvate sulfurtransferase: rhdA (PF1751_v1c04750), PF1751_v1c52040.
- L-Cysteine <=> Mercaptopyruvate. L-Cysteine + 2-Oxoglutarate <=> Mercaptopyruvate + Glutamate (R00896, EC 2.6.1.1). Catalysed by aspartate aminotransferase: PF1751_v1c37810; aspartate aminotransferase: PF1751_v1c39530.
- L-Cysteate <=> 3-Sulfopyruvate. L-Cysteate + 2-Oxoglutarate <=> 3-Sulfopyruvate + L-Glutamate (R02433, EC 2.6.1.1). Catalysed by aspartate aminotransferase: PF1751_v1c37810; aspartate aminotransferase: PF1751_v1c39530.
- L-Cysteine <=> D-Cysteine (R00903, EC 5.1.1.10). Catalysed by amino-acid racemase: PF1751_v1c27180.
- D-Cysteine => Pyruvate. D-Cysteine + H2O <=> Hydrogen sulfide + Ammonia + Pyruvate (R01874, EC 4.4.1.15). Catalysed by D-cysteine desulfhydrase: dcyD (PF1751_v1c02160).
- L-Cystine => Thiocysteine. L-Cystine + H2O <=> Pyruvate + Ammonia + Thiocysteine (R02408, EC 4.4.1.13). Catalysed by cysteine-S-conjugate beta-lyase: PF1751_v1c24600.
- L-Serine => Dehydroalanine. L-Serine <=> Dehydroalanine + H2O (R00590, EC 4.3.1.17). Catalysed by L-serine dehydratase: sdaA (PF1751_v1c09950), sdaA (PF1751_v1c43920), sdaA (PF1751_v1c51030).
- O-Phospho-L-serine <=> 3-Phosphonooxypyruvate. O-Phospho-L-serine + 2-Oxoglutarate <=> 3-Phosphonooxypyruvate + L-Glutamate (R04173, EC 2.6.1.52). Catalysed by phosphoserine aminotransferase: serC (PF1751_v1c16120).
- 3-Phosphonooxypyruvate <=> 3-Phospho-D-glycerate. 3-Phospho-D-glycerate + NAD+ <=> 3-Phosphonooxypyruvate + NADH + H+ (R01513, EC 1.1.1.95). Catalysed by D-3-phosphoglycerate dehydrogenase / 2-oxoglutarate reductase: serA (PF1751_v1c52450).
- O-Phospho-L-serine => L-Cysteine. O-Phospho-L-serine + Hydrogen sulfide <=> L-Cysteine + Orthophosphate (R07274, EC 2.5.1.47). Catalysed by cysteine synthase: cysK, PF1751_v1c41330.
- O-Acetyl-L-serine => S-Sulfo-L-cysteine. O-Acetyl-L-serine + Thiosulfate <=> S-Sulfo-L-cysteine + Acetate (R03132, EC 2.5.1.144). Catalysed by S-sulfo-L-cysteine synthase (O-acetyl-L-serine-dependent): cysM (PF1751_v1c40030).
- L-Methionine S-oxide => L-Methionine. L-Methionine + Thioredoxin disulfide + H2O <=> L-Methionine S-oxide + Thioredoxin (R02025, EC 1.8.4.14). Catalysed by L-methionine (R)-S-oxide reductase: yebR (PF1751_v1c17050).

Modules complete in this genome:
- Cysteine biosynthesis, serine => cysteine (M00021)
